EMBL GEMs Rhodococcus aetherivorans IcdP1: genome-scale metabolic model of Rhodococcus aetherivorans IcdP1
Built automatically with CarveMe from the RefSeq genome (Machado et al. 2018, PMID 30192979).

The model has 1550 reactions, 1114 metabolites and 960 genes. Metabolites by compartment: cytosol 854, periplasm 135, extracellular space 125.
The model file names no subsystems; reactions are grouped by the subsystem or pathway that their identifiers have in BiGG, VMH, KEGG or MetaCyc, so a group may be only a fragment of its pathway.

Subsystems (reactions, genes):
- Exchange and demand reactions: 125, 0
- Transport, Inner Membrane: 121, 69
- Cofactor and Prosthetic Group Biosynthesis: 113, 114
- Cell Envelope Biosynthesis: 100, 46
- Nucleotide Salvage Pathway: 91, 60
- Glycerophospholipid metabolism: 90, 21
- Alternate Carbon Metabolism: 88, 87
- Transport: 69, 65
- Membrane Lipid Metabolism: 50, 35
- Inorganic Ion Transport and Metabolism: 37, 23
- Transport, Outer Membrane Porin: 36, 0
- Transport, extracellular: 33, 27
- Arginine and proline metabolism: 28, 28
- Aromatic Compounds Degradation, Toluene Pathway: 25, 13
- Glycolysis / Gluconeogenesis: 25, 35
- Purine and Pyrimidine Biosynthesis: 22, 26
- Reactions with no subsystem: 22, 18
- PHAs Metabolism: 20, 3
- Tyrosine, Tryptophan, and Phenylalanine Metabolism: 20, 25
- Oxidative Phosphorylation: 18, 40
- Valine, leucine, and isoleucine metabolism: 16, 14
- Folate Metabolism: 16, 12
- Pyruvate metabolism: 15, 25
- Histidine metabolism: 15, 16
- Methionine Metabolism: 14, 13
- Aromatic Compounds Degradation, B Ketoadipate pathway: 13, 17
- Citric Acid Cycle: 13, 15
- Threonine and Lysine Metabolism: 13, 18
- Cysteine Metabolism: 12, 16
- Fatty Acid Metabolism: 12, 7
- Carbohydrates and related molecules: 11, 5
- Membrane Metabolism: 11, 2
- Pentose phosphate pathway: 11, 13
- Aromatic Compound degradation: 10, 8
- Nitrogen metabolism: 10, 11
- Transport, Outer Membrane: 8, 0
- Vitamins and Cofactor Biosynthesis: 8, 6
- Redox Metabolism: 8, 12
- Glycine and Serine Metabolism: 8, 10
- Phosphate and sulfur: 8, 2
- Tyrosine metabolism: 7, 6
- Anaplerotic Reactions: 7, 7
- Lysine metabolism: 6, 6
- Fatty acid activation: 6, 9
- 4 hydroxyphenylacetate catabolism: 5, 6
- Lipids: 5, 5
- Alanine and Aspartate Metabolism: 5, 10
- Methylglyoxal Metabolism: 5, 13
- Glutamate metabolism: 5, 13
- Butanoate metabolism: 4, 3
- TCA cycle: 4, 6
- Sulfur metabolism: 4, 4
- Other Amino Acid Metabolism: 4, 6
- Polyprenyl Metabolism: 4, 1
- Amino acids and related molecules: 4, 3
- Energy Metabolism: 4, 3
- Lipopolysaccharide Biosynthesis / Recycling: 4, 0
- Fatty Acid Degradation: 3, 10
- Nucleotide Metabolism: 3, 3
- Murein Recycling: 3, 1
- Glycerolipid metabolism: 3, 4
- Valine, leucine and isoleucine degradation: 3, 4
- Membrane bioenergetics: 3, 3
- Galactose metabolism: 3, 1
- Putative Transporters: 3, 0
- Murein Biosynthesis: 3, 7
- Propanoate metabolism: 2, 10
- Nucleotides and nucleic acids: 2, 4
- Purine synthesis: 2, 1
- Glycine, serine and threonine metabolism: 2, 3
- Purine metabolism: 2, 1
- Riboflavin metabolism: 2, 2
- Glyoxylate and dicarboxylate metabolism: 2, 4
- Glyoxylate Metabolism: 2, 2
- Glutathione metabolism: 2, 3
- Glycine, serine, alanine, and threonine metabolism: 2, 1
- Central Metabolism: 2, 3
- Channel-type facilitator: 2, 5
- Fructose and mannose metabolism: 2, 2
- Sugar Metabolism: 2, 2
- NAD Metabolism: 2, 1
- Biomass and maintenance functions: 2, 3
- Amino Acid Metabolism: 2, 4
- Gluconeogenesis: 2, 4
- Respiration: 2, 2
- Ubiquinone and other terpenoid-quinone biosynthesis: 1, 0
- Benzoate degradation: 1, 3
- Urea cycle and metabolism of amino groups: 1, 1
- Aminosugars metabolism: 1, 1
- Vitamins & Cofactor Biosynthesis: 1, 1
- Transport of unknown mechanism: 1, 0
- Thiamine metabolism: 1, 1
- IMP Biosynthesis: 1, 2
- Ubiquinone Biosynthesis: 1, 1
- Alternate Carbon and Nitrogen source, Amines and Polyamines Metabolism: 1, 2
- Methanogenesis: 1, 3
- Pyrimidine metabolism: 1, 1
- Folate biosynthesis: 1, 0
- UTP/CTP de novo Synthesis: 1, 1
- Methane metabolism: 1, 2
- Wood Ljungadhl Pathway: 1, 2
- Respiratory chain: 1, 2
- One carbon pool by folate: 1, 1
- Citrate cycle (TCA cycle): 1, 1
- Starch and sucrose metabolism: 1, 1
- Photosynthesis: 1, 2
- 1 2 Propanediol Catabolism: 1, 1
- Inositol Metabolism: 1, 1
- Nicotinate and nicotinamide metabolism: 1, 1
- Other: 1, 0
- Photorespiration/Glyoxylate Degredation: 1, 0
- CoA Biosynthesis: 1, 1
- Vitamin B6 metabolism: 1, 1
- Pyridoxine Metabolism: 1, 1
- Raffinose Metabolism: 1, 1
- Nucleotides: 1, 2
- Secondary transporters: 1, 0
- Cofactor Metabolism: 1, 1
- Oxidoreduction of electron transfer metabolites: 1, 1
- Cofactor and Prosthetic Group Metabolism: 1, 4
- Tryptophan metabolism: 1, 3
- Transport, ABC system: 1, 5

Biomass reaction Biomass reaction: 0.000215957 10-Formyltetrahydrofolate + 0.497466 L-Alanine + 0.000215957 S-Adenosyl-L-methionine + 0.286451 L-Arginine + 0.233442 L-Asparagine + 0.233442 L-Aspartate + 52.4155 ATP + 0.00504062 Calcium + 0.00504062 Chloride + 0.000557809 Coenzyme A + 9.68419e-05 Co2+ + 0.129292 CTP + 0.000686609 Cu2+ + 0.0886878 L-Cysteine + 0.0253397 DATP + 0.0261638 DCTP + 0.0261638 DGTP + 0.0253397 DTTP + 0.000215957 Flavin adenine dinucleotide oxidized + 0.00650293 Fe2+ + 0.00756142 Fe3+ + 0.254849 L-Glutamine + 0.254849 L-Glutamate + 0.59329 Glycine + 0.208303 GTP + 47.0666 H2O + 0.0917461 L-Histidine + 0.281354 L-Isoleucine + 0.189029 Potassium + 0.436303 L-Leucine + 0.332324 L-Lysine + 0.148832 L-Methionine + 0.00840103 Magnesium + 0.000215957 5,10-Methylenetetrahydrofolate + 0.000669178 Mn2+ + 9.68419e-05 Menaquinol 8 + 0.00177318 Nicotinamide adenine dinucleotide + 0.000432883 Nicotinamide adenine dinucleotide phosphate + 0.179414 L-Phenylalanine + 0.214074 L-Proline + 0.000215957 Pyridoxal 5'-phosphate + 0.000215957 Riboflavin + 0.208977 L-Serine + 0.004201 Sulfate + 0.000215957 5,6,7,8-Tetrahydrofolate + 0.000215957 Thiamine diphosphate + 0.245675 L-Threonine + 0.0550478 L-Tryptophan + 0.133541 L-Tyrosine + 0.0968419 Undecaprenyl-diphospho-N-acetylmuramoyl-(N-acetylglucosamine)-L-ala-D-glu-meso-2,6-diaminopimeloyl-D-ala-D-ala + 0.139553 UTP + 0.409798 L-Valine + 0.000330231 Zinc => 52.2462 ADP + 52.2462 H+ + 52.242 Phosphate + 0.749462 Diphosphate